Organism: Cucumis sativus L.
Source: MapMan bin assignment (PLAZA 5.0)

Genes assigned to this bin (3):
- CsaV3_6G052690
- CsaV3_2G008690
- CsaV3_1G046090

MapMan bin: Protein homeostasis > proteolysis > serine-type peptidase activities > S8-class protease (subtilisin) families > protease (SBT2)
Identifier: 19.4.2.1.2
Parent bin: Protein homeostasis > proteolysis > serine-type peptidase activities > S8-class protease (subtilisin) families
